L-phenylalanine biosynthesis in Halopseudomonas litoralis

Class: Amino-acid biosynthesis. Proteins placed by automatic annotation (unreviewed entries).

Sub-pathway: phenylpyruvate from prephenate
Step 1 of 1: prephenate dehydratase (EC 4.2.1.51); chorismate mutase (EC 5.4.99.5). Genes: SAMN05216198_2121 (A0A1H1SU99)
  prephenate + H(+) = 3-phenylpyruvate + CO2 + H2O [RHEA:21648]
  chorismate = prephenate [RHEA:13897]
